UDP-alpha-D-xylose biosynthesis in Methanosalsum zhilinae DSM 4017

Class: Nucleotide-sugar biosynthesis. Proteins placed by automatic annotation (unreviewed entries).

Other members. Genes: Mzhil_1643 (F7XPV8)
